A KEGG organism pathway
Organism: Candidatus Absconditicoccus praedator (Prokaryotes > Bacteria > Bacteria incertae sedis > Absconditicoccus)
The steps and any description are KEGG's general ones. This genome's genes are matched to them by orthology.

Genes:
  HLG78_00045: DNA-directed RNA polymerase subunit beta [K03043; EC 2.7.7.6]
  rpoC (HLG78_00040): DNA-directed RNA polymerase subunit beta' [K03046; EC 2.7.7.6]
  HLG78_01805: hypothetical protein [K03040; EC 2.7.7.6]

Name of this pathway: RNA polymerase - Candidatus Absconditicoccus praedator
KEGG pathway aprd03020
Class: Genetic Information Processing > Transcription
